Tp6g18550 targets
Thellungiella parvula, PlantRegMap

Method: promoter scan with the factor's binding motif, no further support

Genes with the motif in their promoter (99):
Tp7g24420, Tp6g36750, Tp5g04170, Tp6g27070, Tp5g12460, Tp3g22150, Tp4g26640, Tp1g36040, Tp3g23350, Tp1g20890, Tp3g20760, Tp6g03910, Tp4g27220, Tp7g19070, Tp3g23730, Tp1g33370, Tp4g27520, Tp6g34390, Tp7g03050, Tp2g23160, Tp6g29300, Tp1g02290, Tp6g15350, Tp7g36020, Tp1g09800,
Tp6g30860, Tp4g21210, Tp1g17800, Tp5g05460, Tp2g08130, Tp7g10950, Tp7g33360, Tp7g05790, Tp2g21850, Tp7g11450, Tp2g29340, Tp6g31740, Tp7g16820, Tp3g20930, Tp6g32670, Tp4g14140, Tp2g14380, Tp5g00720, Tp1g27630, Tp1g21180, Tp2g26860, Tp4g23570, Tp1g13590, Tp4g14130, Tp3g03920,
Tp6g23010, Tp1g20990, Tp2g25740, Tp4g26000, Tp7g04200, Tp3g06620, Tp3g06830, Tp5g29140, Tp1g38840, Tp2g01170, Tp5g13830, Tp7g31530, Tp3g20940, Tp6g23600, Tp6g38690, Tp5g07790, Tp1g11290, Tp1g18670, Tp1g17920, Tp5g29150, Tp5g33600, Tp5g17200, Tp7g35410, Tp1g00960, Tp4g26930,
Tp6g25390, Tp1g05370, Tp1g15040, Tp3g15150, Tp3g16620, Tp1g17510, Tp1g17500, Tp4g25430, Tp3g06840, Tp7g17060, Tp3g29670, Tp3g04800, Tp3g17810, Tp2g08140, Tp3g16200, Tp2g00120, Tp1g21400, Tp6g24530, Tp5g22870, Tp7g02820, Tp6g26780, Tp6g12370, Tp6g05500, Tp1g33800
